beta-Lactam resistance - Calditerrivibrio nitroreducens
KEGG pathway cni01501
Organism: Calditerrivibrio nitroreducens (Prokaryotes > Bacteria > Deferribacterota > Calditerrivibrio)
Projected from a reference pathway through KEGG orthologs, so not all of it need apply to this organism.
Class: Human Diseases > Drug resistance: antimicrobial

[Interactions and regulation (reference wiring, genes placed by orthology)]
- beta-Lactam antibiotics inhibits Calni_0581 [mrcA]/Calni_0668 [mrcA], Calni_0365 [mrdA], Calni_1731 [ftsI] and the complex of Calni_0572 [acrB]/Calni_1698 [acrB] + Calni_0571 [acrA]/Calni_1699 [acrA] + Calni_1326 [tolC] group (Calni_1326 [tolC], Calni_1700 [tolC], Calni_1896 [tolC], Calni_1899 [tolC], Calni_0573 [oprM]).

[Genes]
- Calni_0571: efflux transporter, RND family, MFP subunit [K03585]
- Calni_1699: efflux transporter, RND family, MFP subunit [K03585]
- Calni_0572: transporter, hydrophobe/amphiphile efflux-1 (HAE1) family [K18138]
- Calni_1698: acriflavin resistance protein [K18138]
- Calni_0573: RND efflux system, outer membrane lipoprotein, NodT family [K18139]
- Calni_1326: outer membrane efflux protein [K12340]
- Calni_1700: outer membrane efflux protein [K12340]
- Calni_1896: outer membrane efflux protein [K12340]
- Calni_1899: outer membrane efflux protein [K12340]
- Calni_0581: penicillin-binding protein transpeptidase [K05366; EC 2.4.99.28, 3.4.16.4]
- Calni_0668: penicillin-binding protein, 1A family [K05366; EC 2.4.99.28, 3.4.16.4]
- Calni_0365: peptidoglycan glycosyltransferase [K05515; EC 3.4.16.4]
- Calni_1731: Peptidoglycan glycosyltransferase [K03587; EC 3.4.16.4]
